Regulon: OMERI04G24480 targets (part 3 of 5)
Species: Oryza meridionalis
Database: PlantRegMap
Method: promoter scan with the factor's binding motif, no further support

Genes with the motif in their promoter, continued:
OMERI04G04450 OMERI04G04580 OMERI04G04600 OMERI04G04620 OMERI04G04700 OMERI04G04730 OMERI04G04750 OMERI04G04770 OMERI04G04790 OMERI04G04840 OMERI04G04870 OMERI04G04910 OMERI04G04920 OMERI04G04940 OMERI04G04960 OMERI04G04990 OMERI04G05000 OMERI04G05020 OMERI04G05030 OMERI04G05100 OMERI04G05190 OMERI04G05220 OMERI04G05260 OMERI04G05320 OMERI04G05330
OMERI04G05430 OMERI04G05450 OMERI04G05490 OMERI04G05500 OMERI04G05620 OMERI04G05630 OMERI04G05680 OMERI04G05720 OMERI04G05730 OMERI04G05740 OMERI04G05760 OMERI04G05780 OMERI04G05800 OMERI04G05840 OMERI04G05850 OMERI04G06030 OMERI04G06070 OMERI04G06120 OMERI04G06140 OMERI04G06180 OMERI04G06210 OMERI04G06220 OMERI04G06240 OMERI04G06300 OMERI04G06330
OMERI04G06430 OMERI04G06440 OMERI04G06550 OMERI04G06580 OMERI04G06650 OMERI04G06670 OMERI04G06710 OMERI04G06720 OMERI04G06870 OMERI04G06880 OMERI04G06970 OMERI04G07010 OMERI04G07080 OMERI04G07090 OMERI04G07110 OMERI04G07120 OMERI04G07130 OMERI04G07140 OMERI04G07170 OMERI04G07180 OMERI04G07190 OMERI04G07220 OMERI04G07280 OMERI04G07290 OMERI04G07300
OMERI04G07310 OMERI04G07320 OMERI04G07370 OMERI04G07390 OMERI04G07420 OMERI04G07440 OMERI04G07490 OMERI04G07500 OMERI04G07640 OMERI04G07670 OMERI04G07680 OMERI04G07690 OMERI04G07700 OMERI04G07710 OMERI04G07720 OMERI04G07790 OMERI04G07820 OMERI04G07840 OMERI04G07850 OMERI04G07860 OMERI04G07870 OMERI04G07890 OMERI04G07910 OMERI04G07920 OMERI04G07960
OMERI04G07980 OMERI04G07990 OMERI04G08050 OMERI04G08100 OMERI04G08130 OMERI04G08210 OMERI04G08240 OMERI04G08250 OMERI04G08340 OMERI04G08360 OMERI04G08460 OMERI04G08520 OMERI04G08740 OMERI04G08770 OMERI04G08830 OMERI04G08890 OMERI04G08900 OMERI04G08910 OMERI04G08920 OMERI04G08930 OMERI04G08940 OMERI04G08960 OMERI04G09030 OMERI04G09070 OMERI04G09100
OMERI04G09140 OMERI04G09150 OMERI04G09180 OMERI04G09210 OMERI04G09230 OMERI04G09260 OMERI04G09270 OMERI04G09290 OMERI04G09300 OMERI04G09340 OMERI04G09370 OMERI04G09390 OMERI04G09450 OMERI04G09470 OMERI04G09490 OMERI04G09510 OMERI04G09550 OMERI04G09580 OMERI04G09600 OMERI04G09620 OMERI04G09670 OMERI04G09680 OMERI04G09700 OMERI04G09760 OMERI04G09770
OMERI04G09780 OMERI04G09810 OMERI04G09840 OMERI04G09900 OMERI04G09940 OMERI04G10040 OMERI04G10050 OMERI04G10060 OMERI04G10070 OMERI04G10090 OMERI04G10140 OMERI04G10150 OMERI04G10170 OMERI04G10200 OMERI04G10260 OMERI04G10310 OMERI04G10360 OMERI04G10370 OMERI04G10490 OMERI04G10530 OMERI04G10540 OMERI04G10560 OMERI04G10580 OMERI04G10630 OMERI04G10660
OMERI04G10680 OMERI04G10690 OMERI04G10710 OMERI04G10750 OMERI04G10810 OMERI04G10820 OMERI04G10830 OMERI04G10910 OMERI04G10920 OMERI04G10930 OMERI04G10970 OMERI04G11040 OMERI04G11050 OMERI04G11060 OMERI04G11140 OMERI04G11170 OMERI04G11200 OMERI04G11230 OMERI04G11250 OMERI04G11280 OMERI04G11410 OMERI04G11470 OMERI04G11560 OMERI04G11570 OMERI04G11590
OMERI04G11730 OMERI04G11760 OMERI04G11770 OMERI04G11780 OMERI04G11790 OMERI04G11810 OMERI04G11860 OMERI04G11880 OMERI04G11940 OMERI04G11950 OMERI04G11970 OMERI04G11990 OMERI04G12000 OMERI04G12010 OMERI04G12020 OMERI04G12040 OMERI04G12060 OMERI04G12110 OMERI04G12140 OMERI04G12240 OMERI04G12270 OMERI04G12300 OMERI04G12320 OMERI04G12330 OMERI04G12350
OMERI04G12360 OMERI04G12370 OMERI04G12390 OMERI04G12440 OMERI04G12470 OMERI04G12570 OMERI04G12680 OMERI04G12720 OMERI04G12730 OMERI04G12770 OMERI04G12780 OMERI04G12800 OMERI04G12870 OMERI04G12890 OMERI04G12950 OMERI04G12960 OMERI04G13020 OMERI04G13070 OMERI04G13170 OMERI04G13190 OMERI04G13210 OMERI04G13300 OMERI04G13330 OMERI04G13350 OMERI04G13410
OMERI04G13510 OMERI04G13540 OMERI04G13550 OMERI04G13590 OMERI04G13600 OMERI04G13680 OMERI04G13690 OMERI04G13760 OMERI04G13780 OMERI04G13860 OMERI04G13870 OMERI04G13880 OMERI04G13990 OMERI04G14070 OMERI04G14090 OMERI04G14110 OMERI04G14120 OMERI04G14150 OMERI04G14170 OMERI04G14210 OMERI04G14330 OMERI04G14350 OMERI04G14380 OMERI04G14390 OMERI04G14400
OMERI04G14410 OMERI04G14440 OMERI04G14500 OMERI04G14510 OMERI04G14540 OMERI04G14560 OMERI04G14570 OMERI04G14660 OMERI04G14730 OMERI04G14740 OMERI04G14830 OMERI04G14860 OMERI04G14870 OMERI04G14970 OMERI04G14980 OMERI04G15000 OMERI04G15070 OMERI04G15110 OMERI04G15170 OMERI04G15200 OMERI04G15220 OMERI04G15230 OMERI04G15260 OMERI04G15280 OMERI04G15340
OMERI04G15350 OMERI04G15380 OMERI04G15400 OMERI04G15410 OMERI04G15430 OMERI04G15450 OMERI04G15460 OMERI04G15480 OMERI04G15500 OMERI04G15530 OMERI04G15540 OMERI04G15610 OMERI04G15620 OMERI04G15630 OMERI04G15640 OMERI04G15650 OMERI04G15660 OMERI04G15690 OMERI04G15720 OMERI04G15740 OMERI04G15760 OMERI04G15770 OMERI04G15780 OMERI04G15790 OMERI04G15820
OMERI04G15920 OMERI04G16010 OMERI04G16060 OMERI04G16070 OMERI04G16080 OMERI04G16090 OMERI04G16160 OMERI04G16190 OMERI04G16210 OMERI04G16230 OMERI04G16280 OMERI04G16310 OMERI04G16390 OMERI04G16410 OMERI04G16420 OMERI04G16450 OMERI04G16490 OMERI04G16510 OMERI04G16530 OMERI04G16540 OMERI04G16560 OMERI04G16590 OMERI04G16670 OMERI04G16740 OMERI04G16750
OMERI04G16790 OMERI04G16830 OMERI04G16880 OMERI04G16940 OMERI04G17020 OMERI04G17060 OMERI04G17090 OMERI04G17100 OMERI04G17120 OMERI04G17130 OMERI04G17140 OMERI04G17170 OMERI04G17230 OMERI04G17240 OMERI04G17290 OMERI04G17360 OMERI04G17370 OMERI04G17390 OMERI04G17400 OMERI04G17460 OMERI04G17490 OMERI04G17530 OMERI04G17550 OMERI04G17610 OMERI04G17620
OMERI04G17630 OMERI04G17660 OMERI04G17670 OMERI04G17680 OMERI04G17700 OMERI04G17830 OMERI04G17860 OMERI04G17910 OMERI04G17970 OMERI04G18080 OMERI04G18090 OMERI04G18270 OMERI04G18340 OMERI04G18390 OMERI04G18440 OMERI04G18470 OMERI04G18530 OMERI04G18570 OMERI04G18690 OMERI04G18750 OMERI04G18760 OMERI04G18800 OMERI04G18830 OMERI04G18870 OMERI04G18970
OMERI04G19020 OMERI04G19050 OMERI04G19130 OMERI04G19150 OMERI04G19220 OMERI04G19280 OMERI04G19330 OMERI04G19340 OMERI04G19390 OMERI04G19420 OMERI04G19440 OMERI04G19450 OMERI04G19460 OMERI04G19510 OMERI04G19530 OMERI04G19540 OMERI04G19570 OMERI04G19640 OMERI04G19650 OMERI04G19690 OMERI04G19750 OMERI04G19770 OMERI04G19890 OMERI04G20000 OMERI04G20060
OMERI04G20120 OMERI04G20170 OMERI04G20230 OMERI04G20240 OMERI04G20250 OMERI04G20280 OMERI04G20300 OMERI04G20340 OMERI04G20360 OMERI04G20370 OMERI04G20450 OMERI04G20500 OMERI04G20640 OMERI04G20660 OMERI04G20690 OMERI04G20710 OMERI04G20730 OMERI04G20790 OMERI04G20860 OMERI04G20940 OMERI04G20960 OMERI04G21020 OMERI04G21050 OMERI04G21070 OMERI04G21130
OMERI04G21170 OMERI04G21220 OMERI04G21230 OMERI04G21240 OMERI04G21370 OMERI04G21410 OMERI04G21460 OMERI04G21480 OMERI04G21500 OMERI04G21510 OMERI04G21520 OMERI04G21540 OMERI04G21560 OMERI04G21580 OMERI04G21590 OMERI04G21620 OMERI04G21630 OMERI04G21670 OMERI04G21690 OMERI04G21730 OMERI04G21740 OMERI04G21760 OMERI04G21790 OMERI04G21820 OMERI04G21850
OMERI04G21880 OMERI04G21910 OMERI04G21950 OMERI04G21990 OMERI04G22000 OMERI04G22010 OMERI04G22020 OMERI04G22120 OMERI04G22130 OMERI04G22170 OMERI04G22240 OMERI04G22290 OMERI04G22380 OMERI04G22420 OMERI04G22490 OMERI04G22550 OMERI04G22570 OMERI04G22610 OMERI04G22620 OMERI04G22650 OMERI04G22700 OMERI04G22720 OMERI04G22750 OMERI04G22810 OMERI04G22830
OMERI04G22870 OMERI04G22890 OMERI04G22900 OMERI04G22920 OMERI04G22930 OMERI04G22940 OMERI04G22990 OMERI04G23000 OMERI04G23020 OMERI04G23030 OMERI04G23060 OMERI04G23110 OMERI04G23140 OMERI04G23160 OMERI04G23240 OMERI04G23280 OMERI04G23290 OMERI04G23340 OMERI04G23450 OMERI04G23460 OMERI04G23530 OMERI04G23600 OMERI04G23660 OMERI04G23670 OMERI04G23760
OMERI04G23770 OMERI04G23790 OMERI04G23800 OMERI04G23830 OMERI04G23900 OMERI04G23910 OMERI04G23950 OMERI04G24040 OMERI04G24060 OMERI04G24070 OMERI04G24100 OMERI04G24130 OMERI04G24220 OMERI04G24310 OMERI04G24320 OMERI04G24440 OMERI04G24460 OMERI04G24470 OMERI04G24480 OMERI04G24540 OMERI04G24550 OMERI04G24560 OMERI04G24650 OMERI04G24730 OMERI04G24750
OMERI04G24760 OMERI04G24770 OMERI04G24780 OMERI04G24850 OMERI04G24910 OMERI04G24940 OMERI04G24950 OMERI04G25010 OMERI04G25020 OMERI04G25040 OMERI04G25050 OMERI04G25240 OMERI04G25270 OMERI04G25290 OMERI04G25310 OMERI04G25340 OMERI04G25360 OMERI04G25380 OMERI04G25430 OMERI04G25470 OMERI04G25490 OMERI04G25640 OMERI04G25850 OMERI04G25950 OMERI04G25970
OMERI04G26010 OMERI04G26030 OMERI04G26050 OMERI04G26070 OMERI04G26080 OMERI04G26130 OMERI04G26140 OMERI04G26180 OMERI04G26190 OMERI04G26210 OMERI04G26230 OMERI04G26260 OMERI05G00020 OMERI05G00030 OMERI05G00040 OMERI05G00100 OMERI05G00130 OMERI05G00170 OMERI05G00220 OMERI05G00270 OMERI05G00290 OMERI05G00390 OMERI05G00400 OMERI05G00420 OMERI05G00430
OMERI05G00460 OMERI05G00490 OMERI05G00500 OMERI05G00540 OMERI05G00590 OMERI05G00640 OMERI05G00700 OMERI05G00710 OMERI05G00750 OMERI05G00770 OMERI05G00790 OMERI05G00800 OMERI05G00810 OMERI05G00820 OMERI05G00830 OMERI05G00890 OMERI05G00930 OMERI05G00960 OMERI05G00980 OMERI05G01060 OMERI05G01100 OMERI05G01150 OMERI05G01170 OMERI05G01200 OMERI05G01260
OMERI05G01270 OMERI05G01280 OMERI05G01300 OMERI05G01320 OMERI05G01350 OMERI05G01360 OMERI05G01370 OMERI05G01460 OMERI05G01480 OMERI05G01500 OMERI05G01610 OMERI05G01640 OMERI05G01670 OMERI05G01710 OMERI05G01730 OMERI05G01740 OMERI05G01770 OMERI05G01780 OMERI05G01800 OMERI05G01820 OMERI05G01880 OMERI05G01900 OMERI05G01940 OMERI05G01950 OMERI05G01980
OMERI05G02020 OMERI05G02040 OMERI05G02050 OMERI05G02060 OMERI05G02080 OMERI05G02170 OMERI05G02280 OMERI05G02310 OMERI05G02320 OMERI05G02340 OMERI05G02350 OMERI05G02430 OMERI05G02510 OMERI05G02580 OMERI05G02640 OMERI05G02660 OMERI05G02680 OMERI05G02710 OMERI05G02740 OMERI05G02750 OMERI05G02760 OMERI05G02790 OMERI05G02800 OMERI05G02810 OMERI05G02870
OMERI05G02900 OMERI05G02920 OMERI05G02990 OMERI05G03000 OMERI05G03010 OMERI05G03020 OMERI05G03070 OMERI05G03080 OMERI05G03150 OMERI05G03180 OMERI05G03190 OMERI05G03200 OMERI05G03220 OMERI05G03230 OMERI05G03240 OMERI05G03290 OMERI05G03320 OMERI05G03350 OMERI05G03360 OMERI05G03390 OMERI05G03400 OMERI05G03420 OMERI05G03480 OMERI05G03500 OMERI05G03520
OMERI05G03530 OMERI05G03550 OMERI05G03570 OMERI05G03580 OMERI05G03590 OMERI05G03620 OMERI05G03640 OMERI05G03650 OMERI05G03670 OMERI05G03680 OMERI05G03730 OMERI05G03790 OMERI05G03850 OMERI05G03860 OMERI05G03870 OMERI05G03900 OMERI05G03920 OMERI05G03930 OMERI05G03980 OMERI05G03990 OMERI05G04050 OMERI05G04080 OMERI05G04090 OMERI05G04210 OMERI05G04220
OMERI05G04230 OMERI05G04240 OMERI05G04380 OMERI05G04400 OMERI05G04420 OMERI05G04510 OMERI05G04520 OMERI05G04600 OMERI05G04650 OMERI05G04660 OMERI05G04710 OMERI05G04740 OMERI05G04750 OMERI05G04780 OMERI05G04790 OMERI05G04830 OMERI05G04840 OMERI05G04870 OMERI05G04880 OMERI05G04890 OMERI05G04980 OMERI05G05010 OMERI05G05020 OMERI05G05030 OMERI05G05080
OMERI05G05090 OMERI05G05100 OMERI05G05120 OMERI05G05160 OMERI05G05170 OMERI05G05180 OMERI05G05280 OMERI05G05330 OMERI05G05340 OMERI05G05380 OMERI05G05390 OMERI05G05430 OMERI05G05440 OMERI05G05460 OMERI05G05470 OMERI05G05500 OMERI05G05510 OMERI05G05590 OMERI05G05710 OMERI05G05760 OMERI05G05820 OMERI05G05830 OMERI05G05870 OMERI05G05950 OMERI05G06020
OMERI05G06030 OMERI05G06060 OMERI05G06120 OMERI05G06140 OMERI05G06150 OMERI05G06160 OMERI05G06200 OMERI05G06230 OMERI05G06240 OMERI05G06260 OMERI05G06370 OMERI05G06380 OMERI05G06440 OMERI05G06490 OMERI05G06580 OMERI05G06610 OMERI05G06690 OMERI05G06700 OMERI05G06710 OMERI05G06770 OMERI05G06880 OMERI05G06890 OMERI05G06900 OMERI05G06940 OMERI05G06950
OMERI05G06970 OMERI05G07010 OMERI05G07120 OMERI05G07140 OMERI05G07300 OMERI05G07310 OMERI05G07320 OMERI05G07330 OMERI05G07340 OMERI05G07350 OMERI05G07390 OMERI05G07420 OMERI05G07470 OMERI05G07490 OMERI05G07500 OMERI05G07600 OMERI05G07670 OMERI05G07720 OMERI05G07770 OMERI05G07780 OMERI05G07820 OMERI05G07870 OMERI05G07910 OMERI05G08020 OMERI05G08060
OMERI05G08070 OMERI05G08090 OMERI05G08120 OMERI05G08130 OMERI05G08150 OMERI05G08220 OMERI05G08280 OMERI05G08290 OMERI05G08310 OMERI05G08380 OMERI05G08440 OMERI05G08460 OMERI05G08590 OMERI05G08680 OMERI05G08720 OMERI05G08810 OMERI05G08860 OMERI05G08890 OMERI05G08920 OMERI05G08980 OMERI05G09010 OMERI05G09030 OMERI05G09110 OMERI05G09150 OMERI05G09170
OMERI05G09200 OMERI05G09220 OMERI05G09240 OMERI05G09290 OMERI05G09300 OMERI05G09340 OMERI05G09350 OMERI05G09380 OMERI05G09390 OMERI05G09410 OMERI05G09440 OMERI05G09470 OMERI05G09480 OMERI05G09530 OMERI05G09590 OMERI05G09640 OMERI05G09840 OMERI05G09850 OMERI05G09860 OMERI05G09870 OMERI05G09890 OMERI05G09900 OMERI05G09920 OMERI05G09940 OMERI05G10000
OMERI05G10020 OMERI05G10100 OMERI05G10150 OMERI05G10230 OMERI05G10240 OMERI05G10250 OMERI05G10290 OMERI05G10330 OMERI05G10340 OMERI05G10370 OMERI05G10420 OMERI05G10450 OMERI05G10530 OMERI05G10550 OMERI05G10590 OMERI05G10610 OMERI05G10630 OMERI05G10640 OMERI05G10650 OMERI05G10660 OMERI05G10710 OMERI05G10760 OMERI05G10770 OMERI05G10820 OMERI05G10830
OMERI05G10870 OMERI05G10920 OMERI05G10940 OMERI05G10970 OMERI05G11000 OMERI05G11010 OMERI05G11060 OMERI05G11070 OMERI05G11120 OMERI05G11170 OMERI05G11180 OMERI05G11210 OMERI05G11220 OMERI05G11240 OMERI05G11250 OMERI05G11270 OMERI05G11330 OMERI05G11350 OMERI05G11360 OMERI05G11380 OMERI05G11450 OMERI05G11470 OMERI05G11480 OMERI05G11510 OMERI05G11520
OMERI05G11540 OMERI05G11570 OMERI05G11580 OMERI05G11610 OMERI05G11620 OMERI05G11700 OMERI05G11720 OMERI05G11730 OMERI05G11740 OMERI05G11760 OMERI05G11800 OMERI05G11810 OMERI05G11820 OMERI05G11840 OMERI05G11860 OMERI05G11960 OMERI05G11980 OMERI05G12000 OMERI05G12020 OMERI05G12050 OMERI05G12070 OMERI05G12080 OMERI05G12100 OMERI05G12170 OMERI05G12200
OMERI05G12260 OMERI05G12290 OMERI05G12300 OMERI05G12310 OMERI05G12360 OMERI05G12500 OMERI05G12540 OMERI05G12560 OMERI05G12580 OMERI05G12590 OMERI05G12610 OMERI05G12640 OMERI05G12650 OMERI05G12690 OMERI05G12700 OMERI05G12710 OMERI05G12740 OMERI05G12750 OMERI05G12770 OMERI05G12830 OMERI05G12840 OMERI05G12850 OMERI05G12860 OMERI05G12870 OMERI05G12880
OMERI05G12970 OMERI05G12980 OMERI05G13030 OMERI05G13050 OMERI05G13110 OMERI05G13120 OMERI05G13150 OMERI05G13180 OMERI05G13210 OMERI05G13220 OMERI05G13280 OMERI05G13320 OMERI05G13400 OMERI05G13410 OMERI05G13440 OMERI05G13490 OMERI05G13500 OMERI05G13510 OMERI05G13550 OMERI05G13560 OMERI05G13580 OMERI05G13600 OMERI05G13660 OMERI05G13690 OMERI05G13700
OMERI05G13720 OMERI05G13760 OMERI05G13850 OMERI05G13860 OMERI05G13870 OMERI05G13880 OMERI05G13890 OMERI05G13900 OMERI05G13910 OMERI05G13970 OMERI05G14020 OMERI05G14040 OMERI05G14060 OMERI05G14130 OMERI05G14160 OMERI05G14180 OMERI05G14210 OMERI05G14250 OMERI05G14290 OMERI05G14300 OMERI05G14340 OMERI05G14430 OMERI05G14490 OMERI05G14500 OMERI05G14530
OMERI05G14550 OMERI05G14580 OMERI05G14660 OMERI05G14690 OMERI05G14700 OMERI05G14710 OMERI05G14750 OMERI05G14790 OMERI05G14830 OMERI05G14850 OMERI05G14870 OMERI05G14880 OMERI05G14890 OMERI05G14900 OMERI05G14930 OMERI05G14970 OMERI05G15030 OMERI05G15060 OMERI05G15070 OMERI05G15090 OMERI05G15130 OMERI05G15150 OMERI05G15170 OMERI05G15190 OMERI05G15240
OMERI05G15270 OMERI05G15320 OMERI05G15390 OMERI05G15430 OMERI05G15450 OMERI05G15460 OMERI05G15480 OMERI05G15500 OMERI05G15510 OMERI05G15520 OMERI05G15550 OMERI05G15600 OMERI05G15610 OMERI05G15620 OMERI05G15650 OMERI05G15680 OMERI05G15690 OMERI05G15710 OMERI05G15720 OMERI05G15730 OMERI05G15750 OMERI05G15820 OMERI05G15840 OMERI05G15870 OMERI05G15900
OMERI05G15950 OMERI05G15960 OMERI05G15970 OMERI05G16000 OMERI05G16050 OMERI05G16090 OMERI05G16130 OMERI05G16160 OMERI05G16200 OMERI05G16240 OMERI05G16270 OMERI05G16290 OMERI05G16320 OMERI05G16330 OMERI05G16340 OMERI05G16370 OMERI05G16420 OMERI05G16430 OMERI05G16440 OMERI05G16450 OMERI05G16500 OMERI05G16510 OMERI05G16520 OMERI05G16530 OMERI05G16620
OMERI05G16630 OMERI05G16660 OMERI05G16740 OMERI05G16780 OMERI05G16830 OMERI05G16850 OMERI05G16860 OMERI05G16880 OMERI05G16910 OMERI05G16930 OMERI05G16950 OMERI05G16960 OMERI05G16970 OMERI05G16990 OMERI05G17040 OMERI05G17050 OMERI05G17080 OMERI05G17090 OMERI05G17100 OMERI05G17110 OMERI05G17170 OMERI05G17190 OMERI05G17220 OMERI05G17270 OMERI05G17310
OMERI05G17330 OMERI05G17340 OMERI05G17360 OMERI05G17370 OMERI05G17390 OMERI05G17410 OMERI05G17420 OMERI05G17440 OMERI05G17450 OMERI05G17490 OMERI05G17500 OMERI05G17520 OMERI05G17660 OMERI05G17710 OMERI05G17720 OMERI05G17740 OMERI05G17790 OMERI05G17800 OMERI05G17820 OMERI05G17850 OMERI05G17950 OMERI05G17960 OMERI05G18000 OMERI05G18050 OMERI05G18090
OMERI05G18110 OMERI05G18120 OMERI05G18130 OMERI05G18170 OMERI05G18180 OMERI05G18210 OMERI05G18220 OMERI05G18280 OMERI05G18360 OMERI05G18520 OMERI05G18530 OMERI05G18630 OMERI05G18640 OMERI05G18650 OMERI05G18660 OMERI05G18670 OMERI05G18700 OMERI05G18710 OMERI05G18720 OMERI05G18730 OMERI05G18790 OMERI05G18810 OMERI05G18820 OMERI05G18900 OMERI05G18960
OMERI05G18970 OMERI05G19030 OMERI05G19080 OMERI05G19130 OMERI05G19140 OMERI05G19150 OMERI05G19160 OMERI05G19170 OMERI05G19190 OMERI05G19210 OMERI05G19230 OMERI05G19260 OMERI05G19290 OMERI05G19300 OMERI05G19310 OMERI05G19340 OMERI05G19410 OMERI05G19430 OMERI05G19440 OMERI05G19450 OMERI05G19460 OMERI05G19470 OMERI05G19490 OMERI05G19500 OMERI05G19510
OMERI05G19540 OMERI05G19560 OMERI05G19650 OMERI05G19670 OMERI05G19690 OMERI05G19700 OMERI05G19710 OMERI05G19830 OMERI05G19850 OMERI05G19860 OMERI05G19900 OMERI05G19950 OMERI05G19970 OMERI05G19990 OMERI05G20010 OMERI05G20050 OMERI05G20060 OMERI05G20140 OMERI05G20150 OMERI05G20160 OMERI05G20170 OMERI05G20190 OMERI05G20200 OMERI05G20210 OMERI05G20240
OMERI05G20250 OMERI05G20270 OMERI05G20310 OMERI05G20340 OMERI05G20420 OMERI05G20440 OMERI05G20460 OMERI05G20470 OMERI05G20480 OMERI05G20510 OMERI05G20540 OMERI05G20550 OMERI05G20560 OMERI05G20610 OMERI05G20680 OMERI05G20690 OMERI05G20860 OMERI05G20870 OMERI05G20880 OMERI05G20940 OMERI05G20950 OMERI05G20960 OMERI05G20990 OMERI05G21060 OMERI05G21080
OMERI05G21100 OMERI05G21200 OMERI05G21230 OMERI05G21240 OMERI05G21250 OMERI05G21300 OMERI05G21320 OMERI05G21330 OMERI05G21350 OMERI05G21360 OMERI05G21370 OMERI05G21380 OMERI05G21390 OMERI05G21400 OMERI05G21430 OMERI05G21460 OMERI05G21490 OMERI05G21530 OMERI05G21560 OMERI05G21610 OMERI05G21620 OMERI05G21680 OMERI05G21740 OMERI05G21750 OMERI05G21780
OMERI05G21800 OMERI05G21910 OMERI05G21940 OMERI05G21970 OMERI05G21980 OMERI05G21990 OMERI05G22010 OMERI05G22020 OMERI05G22090 OMERI05G22100 OMERI05G22110 OMERI05G22150 OMERI05G22170 OMERI05G22200 OMERI05G22240 OMERI05G22250 OMERI05G22270 OMERI05G22280 OMERI05G22340 OMERI05G22360 OMERI05G22370 OMERI05G22420 OMERI05G22450 OMERI05G22540 OMERI05G22580
OMERI05G22590 OMERI05G22600 OMERI05G22620 OMERI05G22630 OMERI05G22640 OMERI05G22670 OMERI05G22680 OMERI05G22700 OMERI05G22730 OMERI05G22770 OMERI05G22780 OMERI05G22800 OMERI05G22810 OMERI05G22840 OMERI05G22910 OMERI05G22940 OMERI05G22950 OMERI05G23000 OMERI05G23010 OMERI05G23030 OMERI05G23070 OMERI05G23080 OMERI05G23120 OMERI05G23140 OMERI05G23150
OMERI05G23290 OMERI05G23360 OMERI05G23370 OMERI05G23410 OMERI05G23490 OMERI05G23500 OMERI05G23510 OMERI05G23540 OMERI05G23560 OMERI05G23680 OMERI05G23690 OMERI05G23730 OMERI05G23770 OMERI05G23800 OMERI05G23840 OMERI05G23880 OMERI05G24010 OMERI05G24030 OMERI05G24050 OMERI05G24060 OMERI05G24070 OMERI05G24100 OMERI05G24110 OMERI05G24120 OMERI06G00010
OMERI06G00020 OMERI06G00040 OMERI06G00150 OMERI06G00210 OMERI06G00260 OMERI06G00280 OMERI06G00370 OMERI06G00480 OMERI06G00520 OMERI06G00600 OMERI06G00830 OMERI06G00850 OMERI06G00870 OMERI06G00950 OMERI06G00970 OMERI06G00980 OMERI06G01020 OMERI06G01050 OMERI06G01110 OMERI06G01120 OMERI06G01140 OMERI06G01170 OMERI06G01200 OMERI06G01250 OMERI06G01300
OMERI06G01320 OMERI06G01330 OMERI06G01360 OMERI06G01380 OMERI06G01400 OMERI06G01520 OMERI06G01530 OMERI06G01590 OMERI06G01610 OMERI06G01630 OMERI06G01640 OMERI06G01670 OMERI06G01700 OMERI06G01710 OMERI06G01800 OMERI06G01830 OMERI06G01860 OMERI06G01880 OMERI06G01900 OMERI06G01940 OMERI06G01950 OMERI06G02050 OMERI06G02080 OMERI06G02160 OMERI06G02170
OMERI06G02180 OMERI06G02200 OMERI06G02220 OMERI06G02270 OMERI06G02310 OMERI06G02330 OMERI06G02380 OMERI06G02400 OMERI06G02410 OMERI06G02440 OMERI06G02470 OMERI06G02480 OMERI06G02500 OMERI06G02510 OMERI06G02520 OMERI06G02570 OMERI06G02580 OMERI06G02600 OMERI06G02620 OMERI06G02640 OMERI06G02700 OMERI06G02750 OMERI06G02770 OMERI06G02850 OMERI06G02900
OMERI06G02910 OMERI06G02920 OMERI06G02930 OMERI06G02990 OMERI06G03010 OMERI06G03070 OMERI06G03080 OMERI06G03090 OMERI06G03110 OMERI06G03140 OMERI06G03200 OMERI06G03240 OMERI06G03280 OMERI06G03320 OMERI06G03350 OMERI06G03480 OMERI06G03570 OMERI06G03590 OMERI06G03630 OMERI06G03650 OMERI06G03660 OMERI06G03680 OMERI06G03760 OMERI06G03770 OMERI06G03780
OMERI06G03810 OMERI06G03820 OMERI06G03850 OMERI06G03870 OMERI06G03880 OMERI06G03940 OMERI06G03960 OMERI06G04020 OMERI06G04050 OMERI06G04070 OMERI06G04080 OMERI06G04110 OMERI06G04130 OMERI06G04200 OMERI06G04210 OMERI06G04240 OMERI06G04260 OMERI06G04280 OMERI06G04300 OMERI06G04320 OMERI06G04330 OMERI06G04360 OMERI06G04410 OMERI06G04490 OMERI06G04500
OMERI06G04550 OMERI06G04560 OMERI06G04570 OMERI06G04590 OMERI06G04660 OMERI06G04710 OMERI06G04770 OMERI06G04810 OMERI06G04830 OMERI06G04870 OMERI06G04890 OMERI06G04900 OMERI06G04970 OMERI06G04980 OMERI06G05030 OMERI06G05040 OMERI06G05050 OMERI06G05080 OMERI06G05090 OMERI06G05120 OMERI06G05130 OMERI06G05140 OMERI06G05150 OMERI06G05170 OMERI06G05180
OMERI06G05190 OMERI06G05210 OMERI06G05250 OMERI06G05310 OMERI06G05360 OMERI06G05440 OMERI06G05550 OMERI06G05570 OMERI06G05580 OMERI06G05590 OMERI06G05600 OMERI06G05620 OMERI06G05640 OMERI06G05700 OMERI06G05740 OMERI06G05770 OMERI06G05780 OMERI06G05810 OMERI06G05820 OMERI06G05850 OMERI06G05870 OMERI06G05900 OMERI06G05960 OMERI06G05970 OMERI06G06000
OMERI06G06050 OMERI06G06070 OMERI06G06080 OMERI06G06090 OMERI06G06190 OMERI06G06220 OMERI06G06240 OMERI06G06300 OMERI06G06310 OMERI06G06410 OMERI06G06440 OMERI06G06460 OMERI06G06500 OMERI06G06530 OMERI06G06570 OMERI06G06600 OMERI06G06610 OMERI06G06670 OMERI06G06720 OMERI06G06730 OMERI06G06780 OMERI06G06810 OMERI06G06820 OMERI06G06830 OMERI06G06890
OMERI06G06900 OMERI06G06910 OMERI06G06920 OMERI06G06940 OMERI06G06970 OMERI06G07050 OMERI06G07070 OMERI06G07130 OMERI06G07200 OMERI06G07250 OMERI06G07260 OMERI06G07270 OMERI06G07300 OMERI06G07320 OMERI06G07360 OMERI06G07430 OMERI06G07440 OMERI06G07520 OMERI06G07560 OMERI06G07570 OMERI06G07600 OMERI06G07710 OMERI06G07750 OMERI06G07780 OMERI06G07810
OMERI06G07840 OMERI06G07850 OMERI06G07860 OMERI06G07890 OMERI06G07920 OMERI06G07930 OMERI06G07960 OMERI06G08000 OMERI06G08060 OMERI06G08070 OMERI06G08090 OMERI06G08100 OMERI06G08130 OMERI06G08140 OMERI06G08150 OMERI06G08160 OMERI06G08230 OMERI06G08250 OMERI06G08270 OMERI06G08280 OMERI06G08290 OMERI06G08340 OMERI06G08410 OMERI06G08430 OMERI06G08440
OMERI06G08450 OMERI06G08460 OMERI06G08490 OMERI06G08650 OMERI06G08660 OMERI06G08690 OMERI06G08780 OMERI06G08880 OMERI06G08900 OMERI06G08910 OMERI06G09010 OMERI06G09020 OMERI06G09090 OMERI06G09110 OMERI06G09220 OMERI06G09340 OMERI06G09380 OMERI06G09410 OMERI06G09430 OMERI06G09480 OMERI06G09520 OMERI06G09560 OMERI06G09570 OMERI06G09580 OMERI06G09590
OMERI06G09610 OMERI06G09670 OMERI06G09680 OMERI06G09720 OMERI06G09770 OMERI06G09840 OMERI06G09850 OMERI06G09880 OMERI06G09920 OMERI06G10020 OMERI06G10080 OMERI06G10090 OMERI06G10190 OMERI06G10210 OMERI06G10220 OMERI06G10270 OMERI06G10280 OMERI06G10300 OMERI06G10310 OMERI06G10320 OMERI06G10330 OMERI06G10400 OMERI06G10430 OMERI06G10440 OMERI06G10460
OMERI06G10490 OMERI06G10520 OMERI06G10580 OMERI06G10690 OMERI06G10700 OMERI06G10750 OMERI06G10760 OMERI06G10780 OMERI06G10800 OMERI06G10830 OMERI06G10840 OMERI06G10860 OMERI06G10870 OMERI06G10910 OMERI06G10950 OMERI06G10970 OMERI06G10980 OMERI06G11010 OMERI06G11020 OMERI06G11030 OMERI06G11060 OMERI06G11140 OMERI06G11160 OMERI06G11190 OMERI06G11280
OMERI06G11310 OMERI06G11320 OMERI06G11330 OMERI06G11340 OMERI06G11360 OMERI06G11370 OMERI06G11430 OMERI06G11540 OMERI06G11630 OMERI06G11720 OMERI06G11750 OMERI06G11760 OMERI06G11780 OMERI06G11830 OMERI06G11840 OMERI06G11850 OMERI06G11860 OMERI06G11880 OMERI06G11890 OMERI06G11900 OMERI06G11920 OMERI06G11940 OMERI06G11970 OMERI06G11980 OMERI06G12050
OMERI06G12060 OMERI06G12080 OMERI06G12090 OMERI06G12240 OMERI06G12260 OMERI06G12310 OMERI06G12370 OMERI06G12410 OMERI06G12460 OMERI06G12520 OMERI06G12530 OMERI06G12540 OMERI06G12570 OMERI06G12640 OMERI06G12700 OMERI06G12710 OMERI06G12720 OMERI06G12730 OMERI06G12750 OMERI06G12760 OMERI06G12770 OMERI06G12810 OMERI06G12840 OMERI06G12870 OMERI06G12900
OMERI06G12920 OMERI06G12930 OMERI06G12940 OMERI06G12950 OMERI06G12960 OMERI06G12980 OMERI06G13010 OMERI06G13020 OMERI06G13130 OMERI06G13150 OMERI06G13200 OMERI06G13250 OMERI06G13260 OMERI06G13340 OMERI06G13370 OMERI06G13430 OMERI06G13470 OMERI06G13490 OMERI06G13510 OMERI06G13530 OMERI06G13600 OMERI06G13610 OMERI06G13640 OMERI06G13710 OMERI06G13730
OMERI06G13750 OMERI06G13770 OMERI06G13800 OMERI06G13810 OMERI06G13860 OMERI06G13900 OMERI06G13980 OMERI06G14020 OMERI06G14040 OMERI06G14050 OMERI06G14060 OMERI06G14200 OMERI06G14210 OMERI06G14230 OMERI06G14260 OMERI06G14270 OMERI06G14310 OMERI06G14320 OMERI06G14350 OMERI06G14470 OMERI06G14480 OMERI06G14570 OMERI06G14710 OMERI06G14750 OMERI06G14760
OMERI06G14820 OMERI06G14880 OMERI06G14910 OMERI06G14920 OMERI06G14970 OMERI06G15010 OMERI06G15020 OMERI06G15060 OMERI06G15080 OMERI06G15120 OMERI06G15130 OMERI06G15140 OMERI06G15160 OMERI06G15250 OMERI06G15280 OMERI06G15290 OMERI06G15310 OMERI06G15330 OMERI06G15430 OMERI06G15460 OMERI06G15480 OMERI06G15500 OMERI06G15520 OMERI06G15590 OMERI06G15630
OMERI06G15640 OMERI06G15700 OMERI06G15710 OMERI06G15770 OMERI06G15810 OMERI06G15840 OMERI06G15890 OMERI06G15910 OMERI06G15980 OMERI06G16000 OMERI06G16050 OMERI06G16090 OMERI06G16100 OMERI06G16110 OMERI06G16130 OMERI06G16170 OMERI06G16180 OMERI06G16270 OMERI06G16280 OMERI06G16380 OMERI06G16450 OMERI06G16470 OMERI06G16480 OMERI06G16640 OMERI06G16720
OMERI06G16740 OMERI06G16780 OMERI06G16870 OMERI06G16900 OMERI06G16920 OMERI06G16950 OMERI06G16960 OMERI06G16980 OMERI06G17070 OMERI06G17080 OMERI06G17130 OMERI06G17180 OMERI06G17210 OMERI06G17260 OMERI06G17270 OMERI06G17280 OMERI06G17320 OMERI06G17330 OMERI06G17380 OMERI06G17390 OMERI06G17430 OMERI06G17540 OMERI06G17650 OMERI06G17680 OMERI06G17690
OMERI06G17700 OMERI06G17740 OMERI06G17780 OMERI06G17790 OMERI06G17810 OMERI06G17840 OMERI06G17850 OMERI06G17900 OMERI06G17910 OMERI06G17920 OMERI06G17950 OMERI06G17990 OMERI06G18040 OMERI06G18050 OMERI06G18080 OMERI06G18090 OMERI06G18110 OMERI06G18150 OMERI06G18160 OMERI06G18180 OMERI06G18200 OMERI06G18260 OMERI06G18290 OMERI06G18310 OMERI06G18320
